L-lysine biosynthesis via DAP pathway in Pseudoselenomonas caprae

Class: Amino-acid biosynthesis. Proteins placed by automatic annotation (unreviewed entries).

Sub-pathway: (S)-tetrahydrodipicolinate from L-aspartate
Step 1 of 4: aspartate kinase (EC 2.7.2.4). Genes: FZ041_05520 (A0A5D6WRB7)
  L-aspartate + ATP = 4-phospho-L-aspartate + ADP [RHEA:23776]
Step 2 of 4: aspartate-semialdehyde dehydrogenase (EC 1.2.1.11). Genes: asd (FZ041_02580, A0A5D6WUZ9)
  L-aspartate 4-semialdehyde + phosphate + NADP(+) = 4-phospho-L-aspartate + NADPH + H(+) [RHEA:24284]
Step 3 of 4: 4-hydroxy-tetrahydrodipicolinate synthase (EC 4.3.3.7). Genes: dapA (FZ041_03360, A0A5D6WUC1)
  L-aspartate 4-semialdehyde + pyruvate = (2S,4S)-4-hydroxy-2,3,4,5-tetrahydrodipicolinate + H2O + H(+) [RHEA:34171]
Step 4 of 4: 4-hydroxy-tetrahydrodipicolinate reductase (EC 1.17.1.8). Genes: dapB (FZ041_02575, A0A5D6WQJ6)
  (S)-2,3,4,5-tetrahydrodipicolinate + NADP(+) + H2O = (2S,4S)-4-hydroxy-2,3,4,5-tetrahydrodipicolinate + NADPH + H(+) [RHEA:35331]
  (S)-2,3,4,5-tetrahydrodipicolinate + NAD(+) + H2O = (2S,4S)-4-hydroxy-2,3,4,5-tetrahydrodipicolinate + NADH + H(+) [RHEA:35323]

Sub-pathway: DL-2,6-diaminopimelate from (S)-tetrahydrodipicolinate
Step 1 of 1: diaminopimelate dehydrogenase (EC 1.4.1.16). Genes: FZ041_10710 (A0A5D6WKP9)
  meso-2,6-diaminopimelate + NADP(+) + H2O = (S)-2-amino-6-oxoheptanedioate + NH4(+) + NADPH + H(+) [RHEA:13561]

Sub-pathway: LL-2,6-diaminopimelate from (S)-tetrahydrodipicolinate (aminotransferase route)
Step 1 of 1: LL-diaminopimelate aminotransferase (EC 2.6.1.83). Genes: FZ041_11395 (A0A5D6WK18)
  (2S,6S)-2,6-diaminopimelate + 2-oxoglutarate = (S)-2,3,4,5-tetrahydrodipicolinate + L-glutamate + H2O + H(+) [RHEA:23988]

Sub-pathway: DL-2,6-diaminopimelate from LL-2,6-diaminopimelate
Step 1 of 1: diaminopimelate epimerase (EC 5.1.1.7). Genes: dapF (FZ041_08165, A0A5D6WNE2)
  (2S,6S)-2,6-diaminopimelate = meso-2,6-diaminopimelate [RHEA:15393]

Sub-pathway: L-lysine from DL-2,6-diaminopimelate
Step 1 of 1: diaminopimelate decarboxylase (EC 4.1.1.20). Genes: lysA (FZ041_09115, A0A5D6WPD4)
  meso-2,6-diaminopimelate + H(+) = L-lysine + CO2 [RHEA:15101]
